Phosphatidylglycerol biosynthesis in Lachnoanaerobaculum orale

Class: Phospholipid metabolism. Proteins placed by automatic annotation (unreviewed entries).

Sub-pathway: phosphatidylglycerol from CDP-diacylglycerol
Step 1 of 2: CDP-diacylglycerol--glycerol-3-phosphate 1-phosphatidyltransferase (EC 2.7.8.5). Genes: pgsA (EHW90_06655, A0A3P3Q6D5)
  a CDP-1,2-diacyl-sn-glycerol + sn-glycerol 3-phosphate = a 1,2-diacyl-sn-glycero-3-phospho-(1'-sn-glycero-3'-phosphate) + CMP + H(+) [RHEA:12593]
